XMP biosynthesis via de novo pathway in Bacillus salacetis

Class: Purine metabolism. Proteins placed by automatic annotation (unreviewed entries).

Sub-pathway: XMP from IMP
Step 1 of 1: IMP dehydrogenase (EC 1.1.1.205). Genes: guaB (D3H55_23455, A0A3A1QQ48)
  IMP + NAD(+) + H2O = XMP + NADH + H(+) [RHEA:11708]
